L-phenylalanine degradation in Sinorhizobium americanum

Class: Amino-acid degradation. Proteins placed by automatic annotation (unreviewed entries).

Sub-pathway: acetoacetate and fumarate from L-phenylalanine
Step 4 of 6: homogentisate 1,2-dioxygenase (EC 1.13.11.5). Genes: hmgA (SAMCFNEI73_Ch3371, A0A1L3LRH4)
  homogentisate + O2 = 4-maleylacetoacetate + H(+) [RHEA:15449]
